One subsystem of EMBL GEMs Clostridium hungatei DSM 14427, a genome-scale metabolic model of Clostridium hungatei DSM 14427: 25 reactions and 16 genes.
The model file names no subsystems; reactions are grouped by the subsystem or pathway that their identifiers have in BiGG, VMH, KEGG or MetaCyc, so a group may be only a fragment of its pathway.

- Calcium [cytosol] + Sodium [periplasm] <-> Sodium [cytosol] + Calcium [periplasm]. Calcium / sodium antiporter (1:1), encoded by WP_080064300.1.
- Cadmium [periplasm] -> Cadmium [cytosol]. Cadmium (+2) transport in via permease (no H+), encoded by WP_080064442.1.
- H+ [cytosol] + 2 Chloride [periplasm] -> 2 Chloride [cytosol] + H+ [periplasm]. Chloride transport out via proton antiport (2:1) (periplasm), no gene assigned.
- Co2+ [periplasm] -> Co2+ [cytosol]. Cobalt transport in via permease (no H+), encoded by WP_080064442.1.
- Cu2+ [periplasm] -> Cu2+ [cytosol]. Copper transport in via permease (no H+), encoded by WP_080064442.1.
- Reduced FMN + Isethionic acid + O2 -> FMN + Glycolaldehyde + H+ + H2O + Sulfite in the cytosol. FMNH2-dependent monooxygenase (EC 1.14.14.5), no gene assigned.
- ATP [cytosol] + H2O [cytosol] + Fe2+ [periplasm] -> ADP [cytosol] + Fe2+ [cytosol] + H+ [cytosol] + Phosphate [cytosol]. Iron (II) transport via ABC system (periplasm), encoded by WP_080064172.1.
- Fe2+ [periplasm] -> Fe2+ [cytosol]. Iron (+2) transport in via permease (no H+), encoded by WP_080064442.1.
- ATP [cytosol] + H2O [cytosol] + Fe-enterobactin [periplasm] -> ADP [cytosol] + Fe-enterobactin [cytosol] + H+ [cytosol] + Phosphate [cytosol]. Fe-enterobactin transport via ABC system (periplasm) (EC 3.6.3.34), no gene assigned.
- Fe-enterobactin + 3 H2O -> 3 2,3-dihydroxybenzoylserine + Fe3+ + 3 H+ in the cytosol. Enterochelin Esterase (Fe containing), no gene assigned.
- 2 Fe-enterobactin + Reduced riboflavin -> 2 Enterochelin + 2 Fe2+ + 2 H+ + Riboflavin in the cytosol. Fe-enterobactin reduction (Fe(III)-unloading), no gene assigned.
- Enterochelin + 3 H2O -> 3 2,3-dihydroxybenzoylserine + 3 H+ in the cytosol. Enterochelin Esterase (EC 3.1.1), no gene assigned.
- Enterochelin + UDPglucose -> H+ + UDP + Enterobactin monoglycosylated in the cytosol. Glycosyl transferase, encoded by WP_080063537.1 or WP_080064708.1.
- UDPglucose + Enterobactin monoglycosylated -> H+ + UDP + Salmochelin-S4 in the cytosol. Glycosyl transferase, encoded by WP_080063537.1 or WP_080064708.1.
- ATP [cytosol] + H2O [cytosol] + Magnesium [periplasm] -> ADP [cytosol] + H+ [cytosol] + Magnesium [cytosol] + Phosphate [cytosol]. Magnesium (Mg+2) ABC transporter (ubtake, periplasm) (EC 3.6.3.2), encoded by WP_080063805.1 or WP_080064516.1.
- Mn2+ [periplasm] -> Mn2+ [cytosol]. Manganese transport in via permease (no H+), encoded by WP_080064442.1.
- ATP [cytosol] + H2O [cytosol] + Molybdate [periplasm] -> ADP [cytosol] + H+ [cytosol] + Molybdate [cytosol] + Phosphate [cytosol]. Molybdate transport via ABC system (periplasm) (EC 3.6.3.29), encoded by WP_080066208.1 and WP_080066209.1 and WP_080066210.1 and WP_080066212.1.
- Ammonium [periplasm] <-> Ammonium [cytosol]. Ammonia reversible transport (periplasm), spontaneous (no gene).
- ATP [cytosol] + H2O [cytosol] + Nickel [periplasm] -> ADP [cytosol] + H+ [cytosol] + Nickel [cytosol] + Phosphate [cytosol]. Nickel transport via ABC system (uptake, periplasm) (EC 3.6.3.24), encoded by WP_080064090.1 and WP_080064092.1 and WP_080064093.1.
- H+ [periplasm] + Phosphate [periplasm] <-> H+ [cytosol] + Phosphate [cytosol]. Phosphate reversible transport via symport (periplasm), encoded by WP_080064252.1.
- H+ [periplasm] + Salmochelin-S4 [periplasm] -> H+ [cytosol] + Salmochelin-S4 [extracellular space]. Salmochelin S4 transport secretion periplasm, no gene assigned.
- ATP [cytosol] + H2O [cytosol] + Sulfate [periplasm] -> ADP [cytosol] + H+ [cytosol] + Phosphate [cytosol] + Sulfate [cytosol]. Sulfate transport via ABC system (periplasm) (EC 3.6.3.25), encoded by WP_080066208.1 and WP_080066209.1 and WP_080066210.1 and WP_080066212.1.
- ATP [cytosol] + H2O [cytosol] + Thiosulfate [periplasm] -> ADP [cytosol] + H+ [cytosol] + Phosphate [cytosol] + Thiosulfate [cytosol]. Thiosulfate transport via ABC system (periplasm) (EC 3.6.3.25), encoded by WP_080066208.1 and WP_080066209.1 and WP_080066210.1 and WP_080066212.1.
- ATP [cytosol] + H2O [cytosol] + Zinc [cytosol] -> ADP [cytosol] + H+ [cytosol] + Phosphate [cytosol] + Zinc [periplasm]. Zinc (Zn+2) ABC transporter, efflux (periplasm) (EC 3.6.3.5), encoded by WP_080063885.1.
- Zinc [periplasm] -> Zinc [cytosol]. Zinc transport in via permease (no H+), encoded by WP_080064442.1.

Subsystem: Inorganic Ion Transport and Metabolism